Organism: Vibrio xiamenensis. Proteins placed by automatic annotation (unreviewed entries).

Sub-pathway: CO(2) and NH(3) from urea (urease route)
Step 1 of 1: urease (EC 3.5.1.5). Genes: ureB (SAMN04488136_11123, A0A1G8AMI1), ureA (SAMN04488136_11122, A0A1G8AMN6), ureC (SAMN04488136_11124, A0A1G8AMT1)
  urea + 2 H2O + H(+) = hydrogencarbonate + 2 NH4(+) [RHEA:20557]

Pathway: urea degradation (nitrogen metabolism) in Vibrio xiamenensis.
